Phytohormone action > auxin > conjugation and degradation > indole-3-acetic acid-amido synthetase
Oryza sativa ssp. indica, MapMan bin assignment (PLAZA 5.0)

Identifier: 11.2.3.1
Parent bin: Phytohormone action > auxin > conjugation and degradation

Genes assigned to this bin (5):
OsR498G0102051900.01, OsR498G0102114500.01, OsR498G0511116600.01, OsR498G0714622800.01, OsR498G0714682600.01
